ATP-dependent chromatin remodeling - Seriola lalandi dorsalis (Yellowtail amberjack)
KEGG pathway slal03082
Organism: Seriola lalandi dorsalis (Yellowtail amberjack) (Eukaryotes > Animals > Fishes > other Teleostei)
Projected from a reference pathway through KEGG orthologs, so not all of it need apply to this organism.
Class: Genetic Information Processing > Chromosome

[Genes]
  pole3 (111656624): DNA polymerase epsilon subunit 3 [K02326; EC 2.7.7.7]
  ruvbl1 (111667709): ruvB-like 1 [K04499; EC 5.6.2.4]
  uchl5 (111671559): ubiquitin carboxyl-terminal hydrolase isozyme L5 [K05610; EC 3.4.19.12]
  actb2 (111647584): actin, cytoplasmic 1 [K05692]
  111651354: actin beta/gamma 1 [K05692]
  actb1 (111673001): actin, cytoplasmic 1 [K05692]
  111650093: probable histone deacetylase 1-B [K06067; EC 3.5.1.98]
  111671433: probable histone deacetylase 1-B [K06067; EC 3.5.1.98]
  hdac2 (111672915): histone deacetylase 2 [K06067; EC 3.5.1.98]
  trrap (111671986): transformation/transcription domain-associated protein [K08874]
  yy1a (111644767): transcriptional repressor protein YY1-like [K09201]
  yy1b (111672581): transcriptional repressor protein YY1-like isoform X1 [K09201]
  111652462: histone-binding protein RBBP4 isoform X1 [K10752]
  rbbp7 (111669284): histone-binding protein RBBP7 isoform X1 [K10752]
  rbbp4 (111673315): histone-binding protein RBBP4-like [K10752]
  111645195: histone H2A-like [K11251]
  111645287: histone H2A [K11251]
  111649105: histone H2A-like [K11251]
  111649433: late histone H2A.L3 [K11251]
  111652368: histone H2A-like [K11251]
  111652547: histone H2A-like [K11251]
  h2ax1 (111653925): histone H2A-like [K11251]
  h2ax (111653929): histone H2AX-like [K11251]
  h2af1al (111656004): late histone H2A.2.2-like [K11251]
  111656243: histone H2A-like [K11251]
  111657220: histone H2A-like [K11251]
  111659617: histone H2A-like [K11251]
  111659618: histone H2A-like [K11251]
  111659619: histone H2A-like [K11251]
  macroh2a1 (111659963): core histone macro-H2A.1 isoform X1 [K11251]
  h2az2a (111660880): histone H2A.V [K11251]
  111661151: histone H2A-like [K11251]
  111662847: histone H2A-like [K11251]
  111662848: histone H2A-like [K11251]
  111662849: histone H2A-like [K11251]
  111667931: histone H2A.Z [K11251]
  macroh2a2 (111672981): core histone macro-H2A.2 [K11251]
  kat5a (111654010): histone acetyltransferase KAT5 [K11304; EC 2.3.1.48]
  ing3 (111647780): inhibitor of growth protein 3 [K11319]
  ep400 (111644895): E1A-binding protein p400 [K11320; EC 5.6.2.-]
  brd8a (111666294): bromodomain-containing protein 8-like [K11321]
  dmap1 (111650245): DNA methyltransferase 1-associated protein 1 [K11324]
  ruvbl2 (111663836): ruvB-like 2 [K11338; EC 5.6.2.3]
  111661163: mortality factor 4-like protein 1 isoform X1 [K11339]
  actl6a (111650171): actin-like protein 6A [K11340]
  yeats4 (111663647): YEATS domain-containing protein 4 [K11341]
  mrgbp (111673400): MRG-binding protein [K11343]
  meaf6 (111658010): chromatin modification-related protein EAF6 [K11344]
  mbd2 (111648120): methyl-CpG-binding domain protein 2 [K11590]
  chd3 (111647189): chromodomain-helicase-DNA-binding protein 3 [K11642; EC 5.6.2.-]
  chd4a (111665667): chromodomain-helicase-DNA-binding protein 4 [K11643; EC 5.6.2.-]
  chd4b (111669861): chromodomain-helicase-DNA-binding protein 4 [K11643; EC 5.6.2.-]
  smarca2 (111660974): SWI/SNF-related matrix-associated actin-dependent regulator of chromatin subfamily A member 2/4 [K11647; EC 5.6.2.-]
  smarca4b (111664530): SWI/SNF-related matrix-associated actin-dependent regulator of chromatin subfamily A member 2/4 [K11647; EC 5.6.2.-]
  smarca4a (111673753): SWI/SNF-related matrix-associated actin-dependent regulator of chromatin subfamily A member 2/4 [K11647; EC 5.6.2.-]
  smarcc1a (111644521): SWI/SNF-related matrix-associated actin-dependent regulator of chromatin subfamily C [K11649]
  smarcc1b (111659376): SWI/SNF-related matrix-associated actin-dependent regulator of chromatin subfamily C [K11649]
  smarcc2 (111667830): SWI/SNF-related matrix-associated actin-dependent regulator of chromatin subfamily C [K11649]
  111673015: SWI/SNF-related matrix-associated actin-dependent regulator of chromatin subfamily C [K11649]
  111647278: SWI/SNF-related matrix-associated actin-dependent regulator of chromatin subfamily D [K11650]
  smarcd2 (111652269): SWI/SNF-related matrix-associated actin-dependent regulator of chromatin subfamily D [K11650]
  smarcd1 (111655092): SWI/SNF-related matrix-associated actin-dependent regulator of chromatin subfamily D [K11650]
  smarcd3b (111656601): SWI/SNF-related matrix-associated actin-dependent regulator of chromatin subfamily D [K11650]
  smarce1 (111660423): SWI/SNF-related matrix-associated actin-dependent regulator of chromatin subfamily E member 1 [K11651]
  111662463: SWI/SNF-related matrix-associated actin-dependent regulator of chromatin subfamily E member 1 [K11651]
  111651639: AT-rich interactive domain-containing protein 1B-like isoform X1 [K11653]
  arid1ab (111660087): AT-rich interactive domain-containing protein 1A-like [K11653]
  arid1aa (111664976): AT-rich interactive domain-containing protein 1A-like isoform X1 [K11653]
  arid1b (111672635): LOW QUALITY PROTEIN: AT-rich interactive domain-containing protein 1B-like [K11653]
  smarca5 (111653600): SWI/SNF-related matrix-associated actin-dependent regulator of chromatin subfamily A member 5 [K11654; EC 5.6.2.-]
  baz1a (111653879): bromodomain adjacent to zinc finger domain protein 1A [K11655]
  chrac1 (111659365): chromatin accessibility complex protein 1 [K11656]
  111652356: remodeling and spacing factor 1-like [K11657]
  baz1b (111649987): bromodomain adjacent to zinc finger domain protein 1B [K11658]
  mta3 (111655227): metastasis-associated protein MTA3-like isoform X1 [K11660]
  mta2 (111667969): metastasis-associated protein MTA2 isoform X1 [K11660]
  mta1 (111673120): metastasis-associated protein MTA1 isoform X1 [K11660]
  srcap (111655442): helicase SRCAP/SWR1 [K11661; EC 5.6.2.-]
  actr6 (111649856): actin-related protein 6 [K11662]
  111662541: zinc finger HIT domain-containing protein 1-like [K11663]
  vps72a (111659235): vacuolar protein sorting-associated protein 72 [K11664]
  ino80 (111672657): chromatin-remodeling ATPase INO80 [K11665; EC 5.6.2.-]
  ino80b (111647155): INO80 complex subunit B [K11666]
  ino80c (111652728): INO80 complex subunit C [K11667]
  ino80da (111648906): INO80 complex subunit D [K11668]
  ino80e (111669843): INO80 complex subunit E [K11669]
  tfpt (111652164): TCF3 fusion partner [K11670]
  nfrkb (111666272): nuclear factor related to kappa-B-binding protein [K11671]
  actr5 (111670597): actin-related protein 5 [K11672]
  actr8 (111670780): actin-related protein 8 [K11673]
  mcrs1 (111667669): microspherule protein 1 [K11674]
  brd7 (111672338): bromodomain-containing protein 7 [K11723]
  bptf (111659727): nucleosome-remodeling factor subunit BPTF [K11728]
  arid2 (111657686): AT-rich interactive domain-containing protein 2 [K11765]
  baz2a (111671531): bromodomain adjacent to zinc finger domain protein 2A [K15224]
  ss18 (111670486): protein SSXT [K15623]
  ss18l1 (111672219): protein SSXT [K15623]
  brd9 (111652765): bromodomain-containing protein 9 [K22184]
  phf10 (111668842): BRG1-associated factor 45A [K22197]
  111652605: transcriptional repressor p66-alpha-like isoform X1 [K23194]
  gatad2ab (111653549): transcriptional repressor p66-alpha-like isoform X1 [K23194]
  gatad2b (111669190): transcriptional repressor p66-beta [K23194]
  phf6 (111646428): PHD finger protein 6 isoform X1 [K23310]
  phf11 (111650799): PHD finger protein 11 isoform X1 [K23310]
  cunh17orf49 (111648994): chromatin complexes subunit BAP18 [K23406]
  111668012: chromatin complexes subunit BAP18 [K23406]
  bcl7bb (111649982): B-cell CLL/lymphoma 7 protein [K25605]
  bcl7a (111666005): B-cell CLL/lymphoma 7 protein [K25605]
  bicra (111662252): BRD4-interacting chromatin-remodeling complex-associated protein [K25612]
  cecr2 (111666114): cat eye syndrome critical region protein 2 [K25830]
  baz2ba (111652568): bromodomain adjacent to zinc finger domain protein 2B [K26167]
  baz2bb (111654536): bromodomain adjacent to zinc finger domain protein 2B [K26167]
  cdk2ap1 (111649961): cyclin-dependent kinase 2-associated protein 1 [K26454]
